One subsystem of Corynebacterium-Pseudopelargi (paromita98/RECONSTRUCTION-OF-GENOME-SCALE-METABOLIC-MODEL), a genome-scale metabolic model of Corynebacterium pseudopelargi: 20 reactions and 6 genes.

reaction | equation | compartment | EC | gene rule | PMID
L-Alanine:2-oxoglutarate aminotransferase | 2-Oxoglutarate + L-Alanine <-> Pyruvate + L-Glutamate | cytosol | 2.6.1.2 | NZ_CP033898_1_229933_228731 | -
L-Aspartate:2-oxoglutarate aminotransferase | 2-Oxoglutarate + L-Aspartate <-> L-Glutamate + Oxaloacetate | cytosol | 2.6.1.1 | - | -
L-Phenylalanine:2-oxoglutarate aminotransferase | 2-Oxoglutarate + L-Phenylalanine <-> L-Glutamate + Phenylpyruvate | cytosol | 2.6.1.1, 2.6.1.57, 2.6.1.27 | - | -
L-Tyrosine:2-oxoglutarate aminotransferase | 2-Oxoglutarate + L-Tyrosine <-> L-Glutamate + p-hydroxyphenylpyruvate | cytosol | 2.6.1.1 | - | -
L-Cysteine:2-oxoglutarate aminotransferase | 2-Oxoglutarate + L-Cysteine <-> L-Glutamate + Mercaptopyruvate | cytosol | 2.6.1.1 | - | -
L-Cysteate:2-oxoglutarate aminotransferase | 2-Oxoglutarate + L-Cysteate <-> L-Glutamate + 3-Sulfopyruvate | cytosol | 2.6.1.1 | - | -
3-Sulfino-L-alanine:2-oxoglutarate aminotransferase | 2-Oxoglutarate + 3-Sulfinoalanine <-> L-Glutamate + 3-Sulfinopyruvate | cytosol | 2.6.1.1 | - | -
L-erythro-4-Hydroxyglutamate:2-oxoglutarate aminotransferase | 2-Oxoglutarate + (2S,4R)-2-amino-4-hydroxypentanedioate <-> L-Glutamate + (2R)-2-hydroxy-4-oxopentanedioate | cytosol | 2.6.1.23 | NZ_CP033898_1_1744136_1744903 | -
(S)-malate:NAD+ oxidoreductase | NAD + L-Malate <-> H+ + NADH + Oxaloacetate | cytosol | 1.1.1.37 | NZ_CP033898_1_551187_552155 | -
GTP:oxaloacetate carboxy-lyase (adding GTP;phosphoenolpyruvate-forming) | Oxaloacetate + GTP -> CO2 + Phosphoenolpyruvate + GDP | cytosol | 4.1.1.32 | NZ_CP033898_1_201799_203547 | -
ATP:pyruvate 2-O-phosphotransferase | H+ + ADP + Phosphoenolpyruvate -> Pyruvate + ATP | cytosol | 2.7.1.40 | NZ_CP033898_1_867571_868974 | -
GTP:pyruvate 2-O-phosphotransferase | H+ + Phosphoenolpyruvate + GDP -> Pyruvate + GTP | cytosol | 2.7.1.40 | NZ_CP033898_1_867571_868974 | -
CTP:pyruvate 2-O-phosphotransferase | H+ + Phosphoenolpyruvate + CDP -> Pyruvate + CTP | cytosol | 2.7.1.40 | NZ_CP033898_1_867571_868974 | -
UTP:pyruvate 2-O-phosphotransferase | H+ + UDP + Phosphoenolpyruvate -> Pyruvate + UTP | cytosol | 2.7.1.40 | NZ_CP033898_1_867571_868974 | -
ITP:pyruvate 2-O-phosphotransferase | H+ + Phosphoenolpyruvate + IDP -> Pyruvate + ITP | cytosol | 2.7.1.40 | NZ_CP033898_1_867571_868974 | -
ITP:oxaloacetate carboxy-lyase (adding ITP; phosphoenolpyruvate-forming) | Oxaloacetate + ITP -> CO2 + Phosphoenolpyruvate + IDP | cytosol | 4.1.1.32 | NZ_CP033898_1_201799_203547 | -
dATP:pyruvate 2-O-phosphotransferase | H+ + Phosphoenolpyruvate + dADP -> Pyruvate + dATP | cytosol | 2.7.1.40 | NZ_CP033898_1_867571_868974 | -
dGTP:pyruvate 2-O-phosphotransferase | H+ + Phosphoenolpyruvate + dGDP -> Pyruvate + dGTP | cytosol | 2.7.1.40 | NZ_CP033898_1_867571_868974 | -
NTP:pyruvate O2-phosphotransferase | H+ + Phosphoenolpyruvate + NDP -> Pyruvate + NTP | cytosol | 2.7.1.40 | NZ_CP033898_1_867571_868974 | -
alanine racemase | L-Alanine <-> D-Alanine | cytosol | 5.1.1.10, 5.1.1.1 | NZ_CP033898_1_1932472_1931402 | -

Subsystem: anaerobic energy metabolism (invertebrates, cytosol)